Mitochondrial fatty acid beta-oxidation in Vireo altiloquus

Class: Lipid metabolism. Proteins placed by automatic annotation (unreviewed entries).

Member: long-chain-acyl-CoA dehydrogenase (EC 1.3.8.8). Genes: Acadl (VIRALT_R11353, A0A7K5KTT1)
  hexanoyl-CoA + oxidized [electron-transfer flavoprotein] + H(+) = (2E)-hexenoyl-CoA + reduced [electron-transfer flavoprotein] [RHEA:43464]
  tetradecanoyl-CoA + oxidized [electron-transfer flavoprotein] + H(+) = (2E)-tetradecenoyl-CoA + reduced [electron-transfer flavoprotein] [RHEA:47316]
  oxidized [electron-transfer flavoprotein] + hexadecanoyl-CoA + H(+) = (2E)-hexadecenoyl-CoA + reduced [electron-transfer flavoprotein] [RHEA:43448]
  dodecanoyl-CoA + oxidized [electron-transfer flavoprotein] + H(+) = (2E)-dodecenoyl-CoA + reduced [electron-transfer flavoprotein] [RHEA:47296]
  decanoyl-CoA + oxidized [electron-transfer flavoprotein] + H(+) = (2E)-decenoyl-CoA + reduced [electron-transfer flavoprotein] [RHEA:48176]
  octanoyl-CoA + oxidized [electron-transfer flavoprotein] + H(+) = (2E)-octenoyl-CoA + reduced [electron-transfer flavoprotein] [RHEA:48180]
  eicosanoyl-CoA + oxidized [electron-transfer flavoprotein] + H(+) = (2E)-eicosenoyl-CoA + reduced [electron-transfer flavoprotein] [RHEA:47236]
  octadecanoyl-CoA + oxidized [electron-transfer flavoprotein] + H(+) = (2E)-octadecenoyl-CoA + reduced [electron-transfer flavoprotein] [RHEA:47240]
  oxidized [electron-transfer flavoprotein] + (9Z)-octadecenoyl-CoA + H(+) = (2E,9Z)-octadecadienoyl-CoA + reduced [electron-transfer flavoprotein] [RHEA:47300]
  a long-chain 2,3-saturated fatty acyl-CoA + oxidized [electron-transfer flavoprotein] + H(+) = a long-chain (2E)-enoyl-CoA + reduced [electron-transfer flavoprotein] [RHEA:17721]
  (5Z)-tetradecenoyl-CoA + oxidized [electron-transfer flavoprotein] + H(+) = (2E,5Z)-tetradecadienoyl-CoA + reduced [electron-transfer flavoprotein] [RHEA:47448]
  docosanoyl-CoA + oxidized [electron-transfer flavoprotein] + H(+) = (2E)-docosenoyl-CoA + reduced [electron-transfer flavoprotein] [RHEA:47228]
  tetracosanoyl-CoA + oxidized [electron-transfer flavoprotein] + H(+) = (2E)-tetracosenoyl-CoA + reduced [electron-transfer flavoprotein] [RHEA:47232]
